Organism: Streptococcus minor. Proteins placed by automatic annotation (unreviewed entries).

Sub-pathway: L-threonine from L-aspartate
Step 1 of 5: aspartate kinase (EC 2.7.2.4). Genes: EII38_06250 (A0A3P1VC79)
  L-aspartate + ATP = 4-phospho-L-aspartate + ADP [RHEA:23776]
Step 2 of 5: aspartate-semialdehyde dehydrogenase (EC 1.2.1.11). Genes: asd (EII38_01350, A0A3P1VG52)
  L-aspartate 4-semialdehyde + phosphate + NADP(+) = 4-phospho-L-aspartate + NADPH + H(+) [RHEA:24284]
Step 3 of 5: homoserine dehydrogenase (EC 1.1.1.3). Genes: EII38_01255 (A0A3P1VDU0)
  L-homoserine + NADP(+) = L-aspartate 4-semialdehyde + NADPH + H(+) [RHEA:15761]
Step 4 of 5: homoserine kinase (EC 2.7.1.39). Genes: thrB (EII38_01250, A0A3P1VDZ9)
  L-homoserine + ATP = O-phospho-L-homoserine + ADP + H(+) [RHEA:13985]

Pathway: L-threonine biosynthesis (amino-acid biosynthesis) in Streptococcus minor.
